Riboflavin/FAD biosynthesis in Microbacter sp. GSS18

Genome GCA_029319145.1 (Bacteroidota); 8 of 12 orthologous groups present.

- ribA, GTP cyclohydrolase II (COG0807; EC 3.5.4.25): P0L94_09345 (WES66268.1, 431 aa)
- ArfB, 2-amino-5-formylamino-6-ribosylaminopyrimidin-4-one 5'-monophosphate deformylase (COG1402; EC 3.5.1.102): P0L94_00210 (WES64506.1, 247 aa)
- RibD1, Diaminohydroxyphosphoribosylaminopyrimidine deaminase (COG0117; EC 3.5.4.26): P0L94_09335 (WES66266.1, 341 aa)
- RibD2, 5-amino-6-(5-phosphoribosylamino)uracil reductase (COG1985; EC 1.1.1.193): P0L94_01690 (WES64794.1, 243 aa), P0L94_09335 (WES66266.1, 341 aa)
- RibB, 3,4-dihydroxy-2-butanone 4-phosphate synthase (COG0108; EC 4.1.99.12): P0L94_09345 (WES66268.1, 431 aa)
- RibE, 6,7-dimethyl-8-ribityllumazine synthase (COG0054; EC 2.5.1.78): P0L94_09350 (WES66269.1, 160 aa)
- RibC, Riboflavin synthase (COG0307; EC 2.5.1.9): P0L94_09340 (WES66267.1, 220 aa)
- RibF1, FAD synthase (COG0196; EC 2.7.7.2): P0L94_07470 (WES65904.1, 324 aa), P0L94_10175 (WES62826.1, 236 aa)
Not found in this genome: gch3 (COG2429), RibCA (COG1731), RifK (COG1339), RibL (COG0615)
